IMP biosynthesis via de novo pathway in Marisediminitalea lipolytica

Class: Purine metabolism. Proteins placed by automatic annotation (unreviewed entries).

Sub-pathway: IMP from 5-formamido-1-(5-phospho-D-ribosyl)imidazole-4-carboxamide
Step 1 of 1: IMP cyclohydrolase (EC 3.5.4.10); phosphoribosylaminoimidazolecarboxamide formyltransferase (EC 2.1.2.3). Genes: purH (BFC17_12250, A0A1E8FHV1)
  IMP + H2O = 5-formamido-1-(5-phospho-D-ribosyl)imidazole-4-carboxamide [RHEA:18445]
  (6R)-10-formyltetrahydrofolate + 5-amino-1-(5-phospho-beta-D-ribosyl)imidazole-4-carboxamide = 5-formamido-1-(5-phospho-D-ribosyl)imidazole-4-carboxamide + (6S)-5,6,7,8-tetrahydrofolate [RHEA:22192]

Sub-pathway: N(1)-(5-phospho-D-ribosyl)glycinamide from 5-phospho-alpha-D-ribose 1-diphosphate
Step 1 of 2: amidophosphoribosyltransferase (EC 2.4.2.14). Genes: purF (BFC17_14410, A0A1E8FFT7)
  5-phospho-beta-D-ribosylamine + L-glutamate + diphosphate = 5-phospho-alpha-D-ribose 1-diphosphate + L-glutamine + H2O [RHEA:14905]
Step 2 of 2: phosphoribosylamine--glycine ligase (EC 6.3.4.13). Genes: purD (BFC17_12240, A0A1E8FHW3)
  5-phospho-beta-D-ribosylamine + glycine + ATP = N(1)-(5-phospho-beta-D-ribosyl)glycinamide + ADP + phosphate + H(+) [RHEA:17453]

Sub-pathway: N(2)-formyl-N(1)-(5-phospho-D-ribosyl)glycinamide from N(1)-(5-phospho-D-ribosyl)glycinamide (10-formyl THF route)
Step 1 of 1: phosphoribosylglycinamide formyltransferase 1 (EC 2.1.2.2). Genes: purN (BFC17_17310, A0A1E8FH90)
  N(1)-(5-phospho-beta-D-ribosyl)glycinamide + (6R)-10-formyltetrahydrofolate = N(2)-formyl-N(1)-(5-phospho-beta-D-ribosyl)glycinamide + (6S)-5,6,7,8-tetrahydrofolate + H(+) [RHEA:15053]

Sub-pathway: N(2)-formyl-N(1)-(5-phospho-D-ribosyl)glycinamide from N(1)-(5-phospho-D-ribosyl)glycinamide (formate route)
Step 1 of 1: phosphoribosylglycinamide formyltransferase 2 (EC 6.3.1.21). Genes: purT (BFC17_07745, A0A1E8F9X0)
  N(1)-(5-phospho-beta-D-ribosyl)glycinamide + formate + ATP = N(2)-formyl-N(1)-(5-phospho-beta-D-ribosyl)glycinamide + ADP + phosphate + H(+) [RHEA:24829]

Sub-pathway: 5-amino-1-(5-phospho-D-ribosyl)imidazole from N(2)-formyl-N(1)-(5-phospho-D-ribosyl)glycinamide
Step 1 of 2: phosphoribosylformylglycinamidine synthase (EC 6.3.5.3). Genes: purL (BFC17_13170, A0A1E8FFM7)
  N(2)-formyl-N(1)-(5-phospho-beta-D-ribosyl)glycinamide + L-glutamine + ATP + H2O = 2-formamido-N(1)-(5-O-phospho-beta-D-ribosyl)acetamidine + L-glutamate + ADP + phosphate + H(+) [RHEA:17129]
Step 2 of 2: phosphoribosylformylglycinamidine cyclo-ligase (EC 6.3.3.1). Genes: purM (BFC17_17305, A0A1E8FI45)
  2-formamido-N(1)-(5-O-phospho-beta-D-ribosyl)acetamidine + ATP = 5-amino-1-(5-phospho-beta-D-ribosyl)imidazole + ADP + phosphate + H(+) [RHEA:23032]

Sub-pathway: 5-amino-1-(5-phospho-D-ribosyl)imidazole-4-carboxylate from 5-amino-1-(5-phospho-D-ribosyl)imidazole (N5-CAIR route)
Step 1 of 2: 5-(carboxyamino)imidazole ribonucleotide synthase (EC 6.3.4.18). Genes: purK (BFC17_06815, A0A1E8F921)
  5-amino-1-(5-phospho-beta-D-ribosyl)imidazole + hydrogencarbonate + ATP = 5-carboxyamino-1-(5-phospho-D-ribosyl)imidazole + ADP + phosphate + 2 H(+) [RHEA:19317]
Step 2 of 2: 5-(carboxyamino)imidazole ribonucleotide mutase (EC 5.4.99.18). Genes: purE (BFC17_06810, A0A1E8F939)
  5-carboxyamino-1-(5-phospho-D-ribosyl)imidazole + H(+) = 5-amino-1-(5-phospho-D-ribosyl)imidazole-4-carboxylate [RHEA:13193]

Sub-pathway: 5-amino-1-(5-phospho-D-ribosyl)imidazole-4-carboxamide from 5-amino-1-(5-phospho-D-ribosyl)imidazole-4-carboxylate
Step 1 of 2: phosphoribosylaminoimidazolesuccinocarboxamide synthase (EC 6.3.2.6). Genes: purC (BFC17_17230, A0A1E8FH63)
  5-amino-1-(5-phospho-D-ribosyl)imidazole-4-carboxylate + L-aspartate + ATP = (2S)-2-[5-amino-1-(5-phospho-beta-D-ribosyl)imidazole-4-carboxamido]succinate + ADP + phosphate + 2 H(+) [RHEA:22628]
Step 2 of 2: adenylosuccinate lyase (EC 4.3.2.2). Genes: BFC17_15550 (A0A1E8FGV9)
  (2S)-2-[5-amino-1-(5-phospho-beta-D-ribosyl)imidazole-4-carboxamido]succinate = 5-amino-1-(5-phospho-beta-D-ribosyl)imidazole-4-carboxamide + fumarate [RHEA:23920]
  N(6)-(1,2-dicarboxyethyl)-AMP = fumarate + AMP [RHEA:16853]

Sub-pathway: formate from 10-formyl-5,6,7,8-tetrahydrofolate
Step 1 of 1: formyltetrahydrofolate deformylase (EC 3.5.1.10). Genes: purU (BFC17_01240, A0A1E8FAJ7), purU (BFC17_02740, A0A1E8FBA8)
  (6R)-10-formyltetrahydrofolate + H2O = (6S)-5,6,7,8-tetrahydrofolate + formate + H(+) [RHEA:19833]
